# Protein modification > glycosylation > N-linked glycosylation > complex N-glycan maturation > class-I glucosidase I

Organism: Durio zibethinus
Source: MapMan bin assignment (PLAZA 5.0)

Genes assigned to this bin (2):
- Duzib251G0245
- Duzib248G1376

Identifier: 18.1.1.6.1
Parent bin: Protein modification > glycosylation > N-linked glycosylation > complex N-glycan maturation
